Organism: Fragaria vesca
Source: MapMan bin assignment (PLAZA 5.0)

Subgroup 1 (3):
FvH4_2g25670, FvH4_6g06650, FvH4_7g32850

SMU complex (2):
FvH4_1g09440, FvH4_5g32860

Subgroup 3 (3):
FvH4_3g45331, FvH4_4g16920, FvH4_6g21490

Subgroup 4 (3):
FvH4_7g28991, FvH4_7g17090, FvH4_7g13160

Subgroup 5 (2):
FvH4_2g36630, FvH4_4g34770

Subgroup 6 (2):
FvH4_6g14771, FvH4_7g20711

Subgroup 7 (3):
FvH4_7g32221, FvH4_2g31470, FvH4_2g14240

Subgroup 8 (2):
FvH4_6g48200, FvH4_7g31120

Regulatory kinase (1):
FvH4_4g27640

Subgroup 10 (3):
FvH4_2g21480, FvH4_4g03640, FvH4_5g13320

MapMan bin: RNA processing > pre-mRNA splicing > spliceosome-associated non-snRNP factor activities
Identifier: 16.2.6
Parent bin: RNA processing > pre-mRNA splicing
Child terms with annotated genes: RNA processing > pre-mRNA splicing > spliceosome-associated non-snRNP factor activities > splicing factor (SR30/34) (3); RNA processing > pre-mRNA splicing > spliceosome-associated non-snRNP factor activities > SMU splicing factor complex (2); RNA processing > pre-mRNA splicing > spliceosome-associated non-snRNP factor activities > splicing factor (SCL28/30/33) (3); RNA processing > pre-mRNA splicing > spliceosome-associated non-snRNP factor activities > splicing factor (RS31/40/41) (3); RNA processing > pre-mRNA splicing > spliceosome-associated non-snRNP factor activities > splicing factor (RSZ21/22) (2); RNA processing > pre-mRNA splicing > spliceosome-associated non-snRNP factor activities > splicing factor (RSZ32/33) (2); RNA processing > pre-mRNA splicing > spliceosome-associated non-snRNP factor activities > splicing factor (NSR) (3); RNA processing > pre-mRNA splicing > spliceosome-associated non-snRNP factor activities > splicing factor (PTB) (2); RNA processing > pre-mRNA splicing > spliceosome-associated non-snRNP factor activities > splicing regulatory kinase (PRP4K) (1); RNA processing > pre-mRNA splicing > spliceosome-associated non-snRNP factor activities > splicing factor (SLU7) (3)
